AGORA2 Brevibacterium massiliense 5401308: Starch and sucrose metabolism
Organism: Brevibacterium massiliense 5401308
3 reactions and 4 genes.

reaction | equation | compartment | EC | gene rule | PMID
3 phospho D glyceroyl phosphate alpha D glucose 1 phosphate 6 phosphotransferase | 3-Phospho-D-glyceroyl phosphate + D-Glucose 1-phosphate ⇌ 3-Phospho-D-glycerate + Alpha-D-Glucose 1,6-bisphosphate | cytosol | - | g.25151.CDS.65 | -
alpha,alpha-trehalose-phosphate synthase (UDP-forming) | D-Glucose 6-phosphate + UDPglucose → H+ + alpha,alpha-Trehalose 6-phosphate + UDP | cytosol | 2.4.1.15 | g.25151.CDS.1111 | -
trehalose-phosphatase | H2O + alpha,alpha-Trehalose 6-phosphate → phosphate + Trehalose | cytosol | 3.1.3.12 | g.25151.CDS.1051 or g.25151.CDS.722 | -